Mismatch repair - Aphis gossypii (cotton aphid)
KEGG pathway ags03430
Organism: Aphis gossypii (cotton aphid) (Eukaryotes > Animals > Insects > other Insecta)
Derived from the reference map by orthology, which does not show that the pathway is active here.
Class: Genetic Information Processing > Replication and repair

DNA mismatch repair (MMR) is a highly conserved biological pathway that plays a key role in maintaining genomic stability. MMR corrects DNA mismatches generated during DNA replication, thereby preventing mutations from becoming permanent in dividing cells. MMR also suppresses homologous recombination and was recently shown to play a role in DNA damage signaling. Defects in MMR are associated with genome-wide instability, predisposition to certain types of cancer including HNPCC, resistance to certain chemotherapeutic agents, and abnormalities in meiosis and sterility in mammalian systems. The Escherichia coli MMR pathway has been extensively studied and is well characterized. In E. coli, the mismatch-activated MutS-MutL-ATP complex licenses MutH to incise the nearest unmethylated GATC sequence. UvrD and an exonuclease generate a gap. This gap is filled by pol III and DNA ligase. The GATC sites are then methylated by Dam. Several human MMR proteins have been identified based on their homology to E. coli MMR proteins. These include human homologs of MutS and MutL. Although E. coli MutS and MutL proteins are homodimers, human MutS and MutL homologs are heterodimers. The role of hemimethylated dGATC sites as a signal for strand discrimination is not conserved from E. coli to human. Human MMR is presumed to be nick-directed in vivo, and is thought to discriminate daughter and template strands using a strand-specific nick.

Genes:
  mtSSB (114124644): single-stranded DNA-binding protein, mitochondrial [K03111]
  Pms2 (114121602): mismatch repair endonuclease PMS2 [K10858]
  Mlh1 (114121889): DNA mismatch repair protein Mlh1 [K08734]
  Msh6 (114122759): DNA mismatch repair protein Msh6 isoform X1 [K08737]
  spel1 (114128384): DNA mismatch repair protein Msh2 [K08735]
  Gnf1 (114120789): replication factor C subunit 1 [K10754]
  RfC4 (114122298): replication factor C subunit 2 [K10755]
  114128924: replication factor C subunit 4 [K10755]
  RfC3 (114119922): replication factor C subunit 5 [K10756]
  RfC38 (114128560): replication factor C subunit 3 [K10756]
  PCNA (114129144): proliferating cell nuclear antigen [K04802]
  tos (114131797): exonuclease 1 [K10746; EC 3.1.-.-]
  114120034: replication protein A 70 kDa DNA-binding subunit-like [K07466]
  114120296: LOW QUALITY PROTEIN: replication protein A 70 kDa DNA-binding subunit-like [K07466]
  RPA2 (114120492): replication protein A 32 kDa subunit-B [K10739]
  114130481: uncharacterized protein LOC114130481 [K10740]
  PolD1 (114122085): DNA polymerase delta catalytic subunit [K02327; EC 2.7.7.7]
  PolD2 (114130924): DNA polymerase delta subunit 2 [K02328]
  114129179: origin recognition complex subunit 1-like [K03504]
